Glycine biosynthesis in Desulfococcus multivorans DSM 2059

Class: Amino-acid biosynthesis. Proteins placed by automatic annotation (unreviewed entries).

Sub-pathway: glycine from L-serine
Step 1 of 1: glycine hydroxymethyltransferase (EC 2.1.2.1). Genes: glyA (dsmv_1586, S7VDS6)
  (6R)-5,10-methylene-5,6,7,8-tetrahydrofolate + glycine + H2O = (6S)-5,6,7,8-tetrahydrofolate + L-serine [RHEA:15481]
